Glycerophospholipid metabolism - Streptomyces nodosus
KEGG pathway snq00564
Organism: Streptomyces nodosus (Prokaryotes > Bacteria > Actinomycetota > Streptomyces)
Genes are placed on KEGG's reference pathway by orthology. The organism may not use every step.
Class: Metabolism > Lipid metabolism

## Phosphatidylethanolamine (PE) biosynthesis, PA => PS => PE (module M00093, complete in this genome)
(1) Phosphatidate => CDP-diacylglycerol. CTP + Phosphatidate <=> Diphosphate + CDP-diacylglycerol (R01799, EC 2.7.7.41). Catalysed by phosphatidate cytidylyltransferase: CP978_24230.
(2) CDP-diacylglycerol => Phosphatidylserine. CDP-diacylglycerol + L-Serine <=> CMP + Phosphatidylserine (R01800, EC 2.7.8.8). Catalysed by CDP-diacylglycerol---serine O-phosphatidyltransferase: pssA (CP978_27070).
(3) Phosphatidylserine => Phosphatidylethanolamine. Phosphatidylserine <=> Phosphatidylethanolamine + CO2 (R02055, EC 4.1.1.65). Catalysed by phosphatidylserine decarboxylase: CP978_27075.

## Further reactions
  Phosphatidylcholine => Choline phosphate + 1,2-Diacyl-sn-glycerol. Phosphatidylcholine + H2O <=> 1,2-Diacyl-sn-glycerol + Choline phosphate (R01312, EC 3.1.4.3). Catalysed by phospholipase C: CP978_31795.
  sn-Glycero-3-phosphocholine => sn-Glycerol 3-phosphate + Choline. sn-Glycero-3-phosphocholine + H2O <=> Choline + sn-Glycerol 3-phosphate (R01030, EC 3.1.4.46). Catalysed by glycerophosphoryl diester phosphodiesterase: CP978_06675, CP978_07355, CP978_09535, CP978_17020, CP978_24330, CP978_27935, CP978_31315.
  sn-Glycerol 3-phosphate <=> Glycerone phosphate. sn-Glycerol 3-phosphate + NAD+ <=> Glycerone phosphate + NADH + H+ (R00842, EC 1.1.1.94). Catalysed by glycerol-3-phosphate dehydrogenase (NAD(P)+): CP978_23955.
  1-Acyl-sn-glycerol 3-phosphate => Phosphatidate. Phosphatidate + CoA <=> 1-Acyl-sn-glycerol 3-phosphate + Acyl-CoA (R02241, EC 2.3.1.51). Catalysed by 1-acyl-sn-glycerol-3-phosphate acyltransferase: CP978_05815, CP978_07360, CP978_08330, CP978_10250.
  Glycerone phosphate => sn-Glycerol 1-phosphate. sn-Glycerol 1-phosphate + NAD+ <=> Glycerone phosphate + NADH + H+ (R05679, EC 1.1.1.261). Catalysed by glycerol-1-phosphate dehydrogenase [NAD(P)+]: CP978_28910.
  Glycerone phosphate => sn-Glycerol 1-phosphate. sn-Glycerol 1-phosphate + NADP+ <=> Glycerone phosphate + NADPH + H+ (R05680, EC 1.1.1.261). Catalysed by glycerol-1-phosphate dehydrogenase [NAD(P)+]: CP978_28910.
  sn-Glycerol 3-phosphate <=> Glycerone phosphate. sn-Glycerol 3-phosphate + NADP+ <=> Glycerone phosphate + NADPH + H+ (R00844, EC 1.1.1.94). Catalysed by glycerol-3-phosphate dehydrogenase (NAD(P)+): CP978_23955.
  sn-Glycerol 3-phosphate <=> Glycerone phosphate. sn-Glycerol 3-phosphate + FAD <=> Glycerone phosphate + FADH2 (R00848, EC 1.1.5.3). Catalysed by glycerol-3-phosphate dehydrogenase: CP978_05415, CP978_07890, CP978_20425.
  Phosphatidylethanolamine => Ethanolamine phosphate + 1,2-Diacyl-sn-glycerol. Phosphatidylethanolamine + H2O <=> 1,2-Diacyl-sn-glycerol + Ethanolamine phosphate (R02052, EC 3.1.4.3). Catalysed by phospholipase C: CP978_31795.
  sn-Glycero-3-phosphoethanolamine => Ethanolamine + sn-Glycerol 3-phosphate. sn-Glycero-3-phosphoethanolamine + H2O <=> Ethanolamine + sn-Glycerol 3-phosphate (R01470, EC 3.1.4.46). Catalysed by glycerophosphoryl diester phosphodiesterase: CP978_06675, CP978_07355, CP978_09535, CP978_17020, CP978_24330, CP978_27935, CP978_31315.
  CDP-diacylglycerol => Phosphatidylglycerophosphate. CDP-diacylglycerol + sn-Glycerol 3-phosphate <=> CMP + Phosphatidylglycerophosphate (R01801, EC 2.7.8.5). Catalysed by CDP-diacylglycerol---glycerol-3-phosphate 3-phosphatidyltransferase: pgsA (CP978_24810).
  Phosphatidylglycerol => 1,2-Diacyl-sn-glycerol + 1,2-Diacyl-sn-glycerol. Phosphatidylglycerol + H2O <=> 1,2-Diacyl-sn-glycerol + sn-Glycerol 3-phosphate (R02027, EC 3.1.4.3). Catalysed by phospholipase C: CP978_31795.
  CDP-diacylglycerol + Phosphatidylglycerol => Cardiolipin. Phosphatidylglycerol + CDP-diacylglycerol <=> Cardiolipin + CMP (R02030, EC 2.7.8.41). Catalysed by cardiolipin synthase (CMP-forming): CP978_06535.

## Compounds on the reference map, across all species
Acyl-CoA; L-Serine; Acetaldehyde; sn-Glycerol 3-phosphate; Glycerone phosphate; Choline; Phosphatidylcholine; Ethanolamine; CDP-diacylglycerol; CDP-choline; Phosphatidylglycerol; Ethanolamine phosphate; Phosphatidylethanolamine; Phosphatidate; CDP-glycerol; CDP-ethanolamine; Choline phosphate; sn-Glycerol 1-phosphate; 1,2-Diacyl-sn-glycerol; sn-Glycero-3-phosphocholine; 1-Acyl-sn-glycerol 3-phosphate; 1-Phosphatidyl-D-myo-inositol; N-Methylethanolamine phosphate; sn-Glycero-3-phosphoethanolamine; Phosphatidyl-N-methylethanolamine; Acetylcholine; Phosphatidylserine; Acylglycerone phosphate; 1-Acylglycerophosphoinositol; L-Serine-phosphoethanolamine; Phosphatidylglycerophosphate; 2-Acyl-sn-glycerol 3-phosphate; 1-Acyl-sn-glycero-3-phosphocholine; 2-Acyl-sn-glycero-3-phosphocholine; Phosphatidyl-N-dimethylethanolamine; 1-Acyl-sn-glycero-3-phosphoethanolamine; 3-(O-Geranylgeranyl)-sn-glycerol 1-phosphate; 2,3-Bis-(O-geranylgeranyl)-sn-glycerol 1-phosphate; 2-Acyl-sn-glycero-3-phosphoethanolamine; 2-Acyl-sn-glycero-3-phosphoserine; Aminoacyl-phosphatidylglycerol; Cardiolipin; Triethanolamine; Diethanolamine; Phosphodimethylethanolamine; CDP-2,3-bis-(O-geranylgeranyl)-sn-glycerol; 1-Acyl-sn-glycero-3-phosphoserine; 1-Acyl-sn-glycero-3-phosphoglycerol; Monolysocardiolipin; Diacylglycerylhomoserine; Diacylglyceryl-N,N,N-trimethylhomoserine; 2,3-Bis-(O-geranylgeranyl)-sn-glycero-1-phospho-L-serine; 2,3-Bis-(O-phytanyl)-sn-glycerol 1-phosphate; Heptaprenylglyceryl phosphate; Heptaprenylglycerol; Diacetylheptaprenylglycerol

## Modules complete in this genome
  Phosphatidylethanolamine (PE) biosynthesis, PA => PS => PE (M00093)

## Related pathways
  Glycolysis / Gluconeogenesis; Glycine, serine and threonine metabolism; Glycerolipid metabolism; Inositol phosphate metabolism; Ether lipid metabolism; Pyruvate metabolism
